Pathway: Chlorocyclohexane and chlorobenzene degradation - Microchaete diplosiphon
KEGG pathway mdp00361
Organism: Microchaete diplosiphon (Prokaryotes > Bacteria > Cyanobacteriota > Microchaete)
Derived from the reference map by orthology, which does not show that the pathway is active here.
Only part of this genome's gene assignments is listed here.
Class: Metabolism > Xenobiotics biodegradation and metabolism

[Reactions]
2,5-Dichloro-carboxymethylenebut-2-en-4-olide => 2,5-Dichloro-4-oxohex-2-enedioate. 2,5-Dichloro-carboxymethylenebut-2-en-4-olide + H2O <=> 2,5-Dichloro-4-oxohex-2-enedioate (R06835, EC 3.1.1.45). Catalysed by carboxymethylenebutenolidase: NIES3275_28200, NIES3275_29360, NIES3275_34150, NIES3275_48170, NIES3275_68150.
Chloroacetic acid => Glycolate. Chloroacetic acid + H2O <=> Glycolate + Hydrochloric acid (R05287, EC 3.8.1.2). Catalysed by 2-haloacid dehalogenase: NIES3275_59350.
cis-2-Chloro-4-carboxymethylenebut-2-en-1,4-olide => 2-Chloromaleylacetate. cis-2-Chloro-4-carboxymethylenebut-2-en-1,4-olide + H2O <=> 2-Chloromaleylacetate (R05511, EC 3.1.1.45). Catalysed by carboxymethylenebutenolidase: NIES3275_28200, NIES3275_29360, NIES3275_34150, NIES3275_48170, NIES3275_68150.
trans-4-Carboxymethylenebut-2-en-4-olide => 2-Maleylacetate. trans-4-Carboxymethylenebut-2-en-4-olide + H2O <=> 2-Maleylacetate (R06838, EC 3.1.1.45). Catalysed by carboxymethylenebutenolidase: NIES3275_28200, NIES3275_29360, NIES3275_34150, NIES3275_48170, NIES3275_68150.
cis-4-Carboxymethylenebut-2-en-4-olide => 2-Maleylacetate. cis-4-Carboxymethylenebut-2-en-4-olide + H2O <=> 2-Maleylacetate (R03893, EC 3.1.1.45). Catalysed by carboxymethylenebutenolidase: NIES3275_28200, NIES3275_29360, NIES3275_34150, NIES3275_48170, NIES3275_68150.
Protoanemonin => cis-Acetylacrylate. Protoanemonin + H2O <=> cis-Acetylacrylate (R05510, EC 3.1.1.45). Catalysed by carboxymethylenebutenolidase: NIES3275_28200, NIES3275_29360, NIES3275_34150, NIES3275_48170, NIES3275_68150.
2,3,5-Trichlorodienelactone => 2,3,5-Trichloromaleylacetate. 2,3,5-Trichlorodienelactone + H2O <=> 2,3,5-Trichloromaleylacetate (R09136, EC 3.1.1.45). Catalysed by carboxymethylenebutenolidase: NIES3275_28200, NIES3275_29360, NIES3275_34150, NIES3275_48170, NIES3275_68150.
